Organism: Rattus norvegicus (translated from human by orthology)
Evidence: text mining, prediction, high-throughput screens or automatic expansion of pathway diagrams; not curated as such by hand

Text-mined or predicted regulation:
1. Transcription factors without a cited paper, each regulates transcription of [this gene product]: A0A8I5ZMQ8, Egr1, Hnf4a [PAZAR, DoRothEA confidence D]

Target: A6KHK1
Identifier: A6KHK1